# Protein biosynthesis > organelle machinery > plastidial ribosome > large ribosomal subunit proteome > component psRPL5

Organism: Avicennia marina
Source: MapMan bin assignment (PLAZA 5.0)

Genes assigned to this bin (2):
- MSTRG.17292
- MSTRG.20857

Identifier: 17.7.2.1.5
Parent bin: Protein biosynthesis > organelle machinery > plastidial ribosome > large ribosomal subunit proteome
